EMBL GEMs Photobacterium swingsii CAIM 1393: Transport, Outer Membrane Porin (part 1 of 2)
Organism: Photobacterium swingsii CAIM 1393
185 reactions and 16 genes.
The model file names no subsystems; reactions are grouped by the subsystem or pathway that their identifiers have in BiGG, VMH, KEGG or MetaCyc, so a group may be only a fragment of its pathway.

- (S)-Propane-1,2-diol [extracellular space] <=> (S)-Propane-1,2-diol [periplasm]. (S)-Propane-1,2-diol transport via diffusion (extracellular to periplasm), encoded by OCU77_RS07405 or OCU77_RS07645 or OCU77_RS22975 or OCU77_RS14135 or OCU77_RS04935 or OCU77_RS11660.
- 2,3-diaminopropionate [extracellular space] <=> 2,3-diaminopropionate [periplasm]. 2,3-diaminopropionate transport via diffusion, encoded by OCU77_RS07405 or WP_048897225.1 or OCU77_RS07645 or OCU77_RS22975 or OCU77_RS14135 or OCU77_RS04935 or OCU77_RS04215 or OCU77_RS11660.
- 3,4-Dihydroxyphenylacetaldehyde [extracellular space] <=> 3,4-Dihydroxyphenylacetaldehyde [periplasm]. Dihydroxyphenylacetaldehyde transport via diffusion (extracellular to periplasm), encoded by OCU77_RS07405 or WP_048897225.1 or OCU77_RS07645 or OCU77_RS22975 or OCU77_RS14135 or OCU77_RS04935 or OCU77_RS04215 or OCU77_RS11660.
- L-alanine-D-glutamate-meso-2,6-diaminoheptanedioate [extracellular space] <=> L-alanine-D-glutamate-meso-2,6-diaminoheptanedioate [periplasm]. LalaDgluMdap (tripeptide) transport via diffusion (extracellular to periplasm), encoded by OCU77_RS07405 or WP_048897225.1 or OCU77_RS07645 or OCU77_RS22975 or OCU77_RS14135 or OCU77_RS04935 or OCU77_RS04215 or OCU77_RS11660.
- L-alanine-D-glutamate-meso-2,6-diaminoheptanedioate-D-alanine [extracellular space] <=> L-alanine-D-glutamate-meso-2,6-diaminoheptanedioate-D-alanine [periplasm]. LalaDgluMdapDala (pentapeptide) transport via diffusion (extracellular to periplasm), encoded by OCU77_RS07405 or WP_048897225.1 or OCU77_RS07645 or OCU77_RS22975 or OCU77_RS14135 or OCU77_RS04935 or OCU77_RS04215 or OCU77_RS11660.
- 4-Aminobutanoate [extracellular space] <=> 4-Aminobutanoate [periplasm]. 4-aminobutyrate transport via diffusion (extracellular to periplasm), encoded by OCU77_RS07405 or WP_048897225.1 or OCU77_RS07645 or OCU77_RS22975 or OCU77_RS14135 or OCU77_RS04935 or OCU77_RS04215 or OCU77_RS11660.
- Acetaldehyde [extracellular space] <=> Acetaldehyde [periplasm]. Acetaldehyde transport via diffusion (extracellular to periplasm), encoded by OCU77_RS07405 or WP_048897225.1 or OCU77_RS07645 or OCU77_RS22975 or OCU77_RS14135 or OCU77_RS04935 or OCU77_RS04215 or OCU77_RS11660.
- N-Acetyl-D-galactosamine 1-phosphate [extracellular space] <=> N-Acetyl-D-galactosamine 1-phosphate [periplasm]. N-acetyl-D-galactosamine 1-phosphate transport via diffusion (extracellular to periplasm), encoded by OCU77_RS07405 or WP_048897225.1 or OCU77_RS07645 or OCU77_RS22975 or OCU77_RS14135 or OCU77_RS04935 or OCU77_RS04215 or OCU77_RS11660.
- N-Acetyl-D-glucosamine 1-phosphate [extracellular space] <=> N-Acetyl-D-glucosamine 1-phosphate [periplasm]. N-acetyl-D-glucosamine 1-phosphate transport via diffusion (extracellular to periplasm), encoded by OCU77_RS07405 or WP_048897225.1 or OCU77_RS07645 or OCU77_RS22975 or OCU77_RS14135 or OCU77_RS04935 or OCU77_RS04215 or OCU77_RS11660.
- N-Acetyl-D-glucosamine [extracellular space] <=> N-Acetyl-D-glucosamine [periplasm]. N-Acetyl-D-glucosamine transport via diffusion (extracellular to periplasm), encoded by OCU77_RS07405 or WP_048897225.1 or OCU77_RS07645 or OCU77_RS22975 or OCU77_RS14135 or OCU77_RS04935 or OCU77_RS04215 or OCU77_RS11660.
- O-Acetyl-L-serine [extracellular space] <=> O-Acetyl-L-serine [periplasm]. O-Acetyl-L-serine transport via diffusion (extracellular to periplasm), encoded by OCU77_RS07405 or WP_048897225.1 or OCU77_RS07645 or OCU77_RS22975 or OCU77_RS14135 or OCU77_RS04935 or OCU77_RS04215 or OCU77_RS11660.
- Acetate [extracellular space] <=> Acetate [periplasm]. Acetate transport via diffusion (extracellular to periplasm), encoded by OCU77_RS07405 or WP_048897225.1 or OCU77_RS07645 or OCU77_RS22975 or OCU77_RS14135 or OCU77_RS04935 or OCU77_RS04215 or OCU77_RS11660 or OCU77_RS11800 or WP_084711680.1.
- Adenine [extracellular space] <=> Adenine [periplasm]. Adenine transport via diffusion (extracellular to periplasm), encoded by OCU77_RS07405 or WP_048897225.1 or OCU77_RS07645 or OCU77_RS22975 or OCU77_RS14135 or OCU77_RS04935 or OCU77_RS04215 or OCU77_RS11660.
- Agmatine [extracellular space] <=> Agmatine [periplasm]. Agmatine transport via diffusion (extracellular to periplasm), encoded by OCU77_RS07405 or WP_048897225.1 or OCU77_RS07645 or OCU77_RS22975 or OCU77_RS14135 or OCU77_RS04935 or OCU77_RS04215 or OCU77_RS11660.
- D-Alanyl-D-alanine [extracellular space] <=> D-Alanyl-D-alanine [periplasm]. D-alanyl-D-alanine (DalaDala) transport via diffusion (extracellular to periplasm), encoded by OCU77_RS07405 or WP_048897225.1 or OCU77_RS07645 or OCU77_RS22975 or OCU77_RS14135 or OCU77_RS04935 or OCU77_RS04215 or OCU77_RS11660.
- L-Alanine [extracellular space] <=> L-Alanine [periplasm]. L-alanine transport via diffusion (extracellular to periplasm), encoded by OCU77_RS07405 or WP_048897225.1 or OCU77_RS07645 or OCU77_RS22975 or OCU77_RS14135 or OCU77_RS04935 or OCU77_RS04215 or OCU77_RS11660.
- Allantoin [extracellular space] <=> Allantoin [periplasm]. Allantoin transport via diffusion (extracellular to periplasm), encoded by OCU77_RS07405 or OCU77_RS07645 or OCU77_RS22975 or OCU77_RS14135 or OCU77_RS04935 or OCU77_RS11660.
- AMP [extracellular space] <=> AMP [periplasm]. AMP transport via diffusion (extracellular to periplasm), encoded by OCU77_RS07405 or WP_048897225.1 or OCU77_RS07645 or OCU77_RS22975 or OCU77_RS14135 or OCU77_RS04935 or OCU77_RS04215 or OCU77_RS11660.
- N-Acetyl-D-glucosamine(anhydrous)N-Acetylmuramic acid [extracellular space] <=> N-Acetyl-D-glucosamine(anhydrous)N-Acetylmuramic acid [periplasm]. GlcNAc-anhMurNAc transport via diffusion (extracellular to periplasm), encoded by OCU77_RS07405 or WP_048897225.1 or OCU77_RS07645 or OCU77_RS22975 or OCU77_RS14135 or OCU77_RS04935 or OCU77_RS04215 or OCU77_RS11660.
- L-Arabinose [extracellular space] <=> L-Arabinose [periplasm]. L-arabinose transport via diffusion (extracellular to periplasm), encoded by OCU77_RS07405 or WP_048897225.1 or OCU77_RS07645 or OCU77_RS22975 or OCU77_RS14135 or OCU77_RS04935 or OCU77_RS04215 or OCU77_RS11660.
- Arbutin [extracellular space] => Arbutin [periplasm]. Arbutin transport via diffusion (extracellular to periplasm), encoded by OCU77_RS07405 or OCU77_RS07645 or OCU77_RS22975 or OCU77_RS14135 or OCU77_RS04935 or OCU77_RS11660.
- L-Arginine [extracellular space] <=> L-Arginine [periplasm]. L-arginine transport via diffusion (extracellular to periplasm), encoded by OCU77_RS07405 or WP_048897225.1 or OCU77_RS07645 or OCU77_RS22975 or OCU77_RS14135 or OCU77_RS04935 or OCU77_RS04215 or OCU77_RS11660.
- Arsenite [extracellular space] <=> Arsenite [periplasm]. Arsenite transport via diffusion (extracellular to periplasm), encoded by OCU77_RS07405 or WP_048897225.1 or OCU77_RS07645 or OCU77_RS22975 or OCU77_RS14135 or OCU77_RS04935 or OCU77_RS04215 or OCU77_RS11660.
- L-Aspartate [extracellular space] <=> L-Aspartate [periplasm]. L-aspartate transport via diffusion (extracellular to periplasm), encoded by OCU77_RS07405 or WP_048897225.1 or OCU77_RS07645 or OCU77_RS22975 or OCU77_RS14135 or OCU77_RS04935 or OCU77_RS04215 or OCU77_RS11660.
- Butyrate (n-C4:0) [extracellular space] <=> Butyrate (n-C4:0) [periplasm]. Butyrate transport via diffusion (extracellular to periplasm), encoded by OCU77_RS07405 or WP_048897225.1 or OCU77_RS07645 or OCU77_RS22975 or OCU77_RS14135 or OCU77_RS04935 or OCU77_RS04215 or OCU77_RS11660 or OCU77_RS11800 or WP_084711680.1.
- Calcium [extracellular space] <=> Calcium [periplasm]. Calcium (Ca+2) transport via diffusion (extracellular to periplasm) (EC 3.6.3.8), encoded by OCU77_RS07405 or WP_048897225.1 or OCU77_RS07645 or OCU77_RS22975 or OCU77_RS14135 or OCU77_RS04935 or OCU77_RS04215 or OCU77_RS11660 or OCU77_RS11800 or WP_084711680.1.
- Cadmium [extracellular space] <=> Cadmium [periplasm]. Cadmium (Cd+2) transport via diffusion (extracellular to periplasm), encoded by OCU77_RS07405 or WP_048897225.1 or OCU77_RS07645 or OCU77_RS22975 or OCU77_RS14135 or OCU77_RS04935 or OCU77_RS04215 or OCU77_RS11660 or OCU77_RS11800 or WP_084711680.1.
- Cys-Gly [extracellular space] <=> Cys-Gly [periplasm]. L-Cysteinylglycine transport via diffusion (extracellular to periplasm), encoded by OCU77_RS07405 or WP_048897225.1 or OCU77_RS07645 or OCU77_RS22975 or OCU77_RS14135 or OCU77_RS04935 or OCU77_RS04215 or OCU77_RS11660.
- Choline [extracellular space] <=> Choline [periplasm]. Choline transport via diffusion (extracellular to periplasm), encoded by OCU77_RS07405 or WP_048897225.1 or OCU77_RS07645 or OCU77_RS22975 or OCU77_RS14135 or OCU77_RS04935 or OCU77_RS04215 or OCU77_RS11660.
- N,N'-diacetylchitobiose [extracellular space] <=> N,N'-diacetylchitobiose [periplasm]. Chitobiose transport via diffusion (extracellular to periplasm), encoded by OCU77_RS07405 or OCU77_RS07645 or OCU77_RS22975 or OCU77_RS14135 or OCU77_RS04935 or OCU77_RS11660.
- Citrate [extracellular space] <=> Citrate [periplasm]. Citrate transport via diffusion (extracellular to periplasm), encoded by OCU77_RS07405 or OCU77_RS07645 or OCU77_RS22975 or OCU77_RS14135 or OCU77_RS04935 or OCU77_RS11660.
- Chloride [extracellular space] <=> Chloride [periplasm]. Chloride (Cl-1) transport via diffusion (extracellular to periplasm), encoded by OCU77_RS07405 or WP_048897225.1 or OCU77_RS07645 or OCU77_RS22975 or OCU77_RS14135 or OCU77_RS04935 or OCU77_RS04215 or OCU77_RS11660 or OCU77_RS11800 or WP_084711680.1.
- CMP [extracellular space] <=> CMP [periplasm]. CMP transport via diffusion (extracellular to periplasm), encoded by OCU77_RS07405 or WP_048897225.1 or OCU77_RS07645 or OCU77_RS22975 or OCU77_RS14135 or OCU77_RS04935 or OCU77_RS04215 or OCU77_RS11660.
- Chloramphenicol [extracellular space] <=> Chloramphenicol [periplasm]. Chloramphenicol transport via diffusion (extracellular to periplasm), encoded by OCU77_RS07405 or OCU77_RS07645 or OCU77_RS22975 or OCU77_RS14135 or OCU77_RS04935 or OCU77_RS11660.
- CO2 [extracellular space] <=> CO2 [periplasm]. CO2 transport via diffusion (extracellular to periplasm), encoded by OCU77_RS07405 or WP_048897225.1 or OCU77_RS07645 or OCU77_RS22975 or OCU77_RS14135 or OCU77_RS04935 or OCU77_RS04215 or OCU77_RS11660 or OCU77_RS11800 or WP_084711680.1.
- Co2+ [extracellular space] <=> Co2+ [periplasm]. Cobalt (Co+2) transport via diffusion (extracellular to periplasm), encoded by OCU77_RS07405 or WP_048897225.1 or OCU77_RS07645 or OCU77_RS22975 or OCU77_RS14135 or OCU77_RS04935 or OCU77_RS04215 or OCU77_RS11660 or OCU77_RS11800 or WP_084711680.1.
- Cu2+ [extracellular space] <=> Cu2+ [periplasm]. Copper (Cu+2) transport via diffusion (extracellular to periplasm), encoded by OCU77_RS07405 or WP_048897225.1 or OCU77_RS07645 or OCU77_RS22975 or OCU77_RS14135 or OCU77_RS04935 or OCU77_RS04215 or OCU77_RS11660 or OCU77_RS11800 or WP_084711680.1.
- Hydrogen cyanide [extracellular space] <=> Hydrogen cyanide [periplasm]. Cyanide transport via diffusion (extracellular to periplasm), encoded by OCU77_RS07405 or WP_048897225.1 or OCU77_RS07645 or OCU77_RS22975 or OCU77_RS14135 or OCU77_RS04935 or OCU77_RS04215 or OCU77_RS11660.
- L-Cysteine [extracellular space] <=> L-Cysteine [periplasm]. L-cysteine transport via diffusion (extracellular to periplasm), encoded by OCU77_RS07405 or WP_048897225.1 or OCU77_RS07645 or OCU77_RS22975 or OCU77_RS14135 or OCU77_RS04935 or OCU77_RS04215 or OCU77_RS11660.
- Cytidine [extracellular space] <=> Cytidine [periplasm]. Cytidine transport via diffusion (extracellular to periplasm), encoded by OCU77_RS07405 or WP_048897225.1 or OCU77_RS07645 or OCU77_RS22975 or OCU77_RS14135 or OCU77_RS04935 or OCU77_RS04215 or OCU77_RS11660.
- D-Alanine [extracellular space] <=> D-Alanine [periplasm]. D-Alanine transport via diffusion (extracellular to periplasm), encoded by OCU77_RS07405 or WP_048897225.1 or OCU77_RS07645 or OCU77_RS22975 or OCU77_RS14135 or OCU77_RS04935 or OCU77_RS04215 or OCU77_RS11660.
- DAMP [extracellular space] <=> DAMP [periplasm]. DAMP transport via diffusion (extracellular to periplasm), encoded by OCU77_RS07405 or WP_048897225.1 or OCU77_RS07645 or OCU77_RS22975 or OCU77_RS14135 or OCU77_RS04935 or OCU77_RS04215 or OCU77_RS11660.
- D Arabinose [extracellular space] <=> D Arabinose [periplasm]. D-arabinose transport via diffusion (extracellular to periplasm), encoded by OCU77_RS07405 or OCU77_RS07555 or OCU77_RS07645 or OCU77_RS22975 or WP_048897649.1 or OCU77_RS14135 or OCU77_RS04935 or OCU77_RS11660.
- Decanoate (n-C10:0) [extracellular space] <=> Decanoate (n-C10:0) [periplasm]. Decanoate transport via diffusion (extracellular to periplasm), encoded by OCU77_RS07405 or WP_048897225.1 or OCU77_RS07645 or OCU77_RS22975 or OCU77_RS14135 or OCU77_RS04935 or OCU77_RS04215 or OCU77_RS11660.
- DCMP [extracellular space] <=> DCMP [periplasm]. DCMP transport via diffusion (extracellular to periplasm), encoded by OCU77_RS07405 or WP_048897225.1 or OCU77_RS07645 or OCU77_RS22975 or OCU77_RS14135 or OCU77_RS04935 or OCU77_RS04215 or OCU77_RS11660.
- 2-Dehydro-3-deoxy-D-gluconate [extracellular space] <=> 2-Dehydro-3-deoxy-D-gluconate [periplasm]. 2-dehydro-3-deoxy-D-gluconate transport via diffusion (extracellular to periplasm), encoded by OCU77_RS07405 or WP_048897225.1 or OCU77_RS07645 or OCU77_RS22975 or OCU77_RS14135 or OCU77_RS04935 or OCU77_RS04215 or OCU77_RS11660.
- DGMP [extracellular space] <=> DGMP [periplasm]. DGMP transport via diffusion (extracellular to periplasm), encoded by OCU77_RS07405 or WP_048897225.1 or OCU77_RS07645 or OCU77_RS22975 or OCU77_RS14135 or OCU77_RS04935 or OCU77_RS04215 or OCU77_RS11660.
- Deoxyguanosine [extracellular space] <=> Deoxyguanosine [periplasm]. Deoxyguanosine transport via diffusion (extracellular to periplasm), encoded by OCU77_RS07405 or WP_048897225.1 or OCU77_RS07645 or OCU77_RS22975 or OCU77_RS14135 or OCU77_RS04935 or OCU77_RS04215 or OCU77_RS11660.
- Dihydroxyacetone [extracellular space] <=> Dihydroxyacetone [periplasm]. Dihydroxyacetone transport via diffusion (extracellular to periplasm), encoded by OCU77_RS07405 or WP_048897225.1 or OCU77_RS07645 or OCU77_RS22975 or OCU77_RS14135 or OCU77_RS04935 or OCU77_RS04215 or OCU77_RS11660.
- DIMP [extracellular space] <=> DIMP [periplasm]. DIMP transport via diffusion (extracellular to periplasm), encoded by OCU77_RS07405 or WP_048897225.1 or OCU77_RS07645 or OCU77_RS22975 or OCU77_RS14135 or OCU77_RS04935 or OCU77_RS04215 or OCU77_RS11660.
- Deoxyinosine [extracellular space] <=> Deoxyinosine [periplasm]. Deoxyinosine transport via diffusion (extracellular to periplasm), encoded by OCU77_RS07405 or WP_048897225.1 or OCU77_RS07645 or OCU77_RS22975 or OCU77_RS14135 or OCU77_RS04935 or OCU77_RS04215 or OCU77_RS11660.
- Dimethyl sulfoxide [extracellular space] <=> Dimethyl sulfoxide [periplasm]. Dimethyl sulfoxide transport via diffusion (extracellular to periplasm), encoded by OCU77_RS07405 or WP_048897225.1 or OCU77_RS07645 or OCU77_RS22975 or OCU77_RS14135 or OCU77_RS04935 or OCU77_RS04215 or OCU77_RS11660.
- Dimethyl sulfide [extracellular space] <=> Dimethyl sulfide [periplasm]. Dimethyl sulfide transport via diffusion (extracellular to periplasm), encoded by OCU77_RS07405 or WP_048897225.1 or OCU77_RS07645 or OCU77_RS22975 or OCU77_RS14135 or OCU77_RS04935 or OCU77_RS04215 or OCU77_RS11660.
- Dopamine [extracellular space] <=> Dopamine [periplasm]. Dopamine transport via diffusion (extracellular to periplasm), encoded by OCU77_RS07405 or WP_048897225.1 or OCU77_RS07645 or OCU77_RS22975 or OCU77_RS14135 or OCU77_RS04935 or OCU77_RS04215 or OCU77_RS11660.
- Doxorubicin [extracellular space] <=> Doxorubicin [periplasm]. Doxorubicin transport via diffusion (extracellular to periplasm), encoded by OCU77_RS07405 or OCU77_RS07645 or OCU77_RS22975 or OCU77_RS14135 or OCU77_RS04935 or OCU77_RS11660.
- DTMP [extracellular space] <=> DTMP [periplasm]. DTMP transport via diffusion (extracellular to periplasm), encoded by OCU77_RS07405 or WP_048897225.1 or OCU77_RS07645 or OCU77_RS22975 or OCU77_RS14135 or OCU77_RS04935 or OCU77_RS04215 or OCU77_RS11660.
- DUMP [extracellular space] <=> DUMP [periplasm]. DUMP transport via diffusion (extracellular to periplasm), encoded by OCU77_RS07405 or WP_048897225.1 or OCU77_RS07645 or OCU77_RS22975 or OCU77_RS14135 or OCU77_RS04935 or OCU77_RS04215 or OCU77_RS11660.
- Ethanolamine [extracellular space] <=> Ethanolamine [periplasm]. Ethanolamine transport via diffusion (extracellular), encoded by OCU77_RS07405 or WP_048897225.1 or OCU77_RS07645 or OCU77_RS22975 or OCU77_RS14135 or OCU77_RS04935 or OCU77_RS04215 or OCU77_RS11660.
- Ethanol [extracellular space] <=> Ethanol [periplasm]. Ethanol transport via diffusion (extracellular to periplasm), encoded by OCU77_RS07405 or WP_048897225.1 or OCU77_RS07645 or OCU77_RS22975 or OCU77_RS14135 or OCU77_RS04935 or OCU77_RS04215 or OCU77_RS11660 or OCU77_RS11800 or WP_084711680.1.
- Formaldehyde [extracellular space] <=> Formaldehyde [periplasm]. Formaldehyde transport via diffusion (extracellular to periplasm), encoded by OCU77_RS07405 or WP_048897225.1 or OCU77_RS07645 or OCU77_RS22975 or OCU77_RS14135 or OCU77_RS04935 or OCU77_RS04215 or OCU77_RS11660.
- Fe2+ [extracellular space] <=> Fe2+ [periplasm]. Iron (II) transport via diffusion (extracellular to periplasm), encoded by OCU77_RS07405 or WP_048897225.1 or OCU77_RS07645 or OCU77_RS22975 or OCU77_RS14135 or OCU77_RS04935 or OCU77_RS04215 or OCU77_RS11660 or OCU77_RS11800 or WP_084711680.1.
- Fe3+ [extracellular space] <=> Fe3+ [periplasm]. Iron (III) transport via diffusion (extracellular to periplasm), encoded by OCU77_RS07405 or WP_048897225.1 or OCU77_RS07645 or OCU77_RS22975 or OCU77_RS14135 or OCU77_RS04935 or OCU77_RS04215 or OCU77_RS11660 or OCU77_RS11800 or WP_084711680.1.
- Formamide [extracellular space] <=> Formamide [periplasm]. Formamide transport via diffusion extracellular to periplasm, encoded by OCU77_RS07405 or OCU77_RS07645 or OCU77_RS22975 or WP_048897649.1 or OCU77_RS14135 or OCU77_RS11660.
- Formate [extracellular space] <=> Formate [periplasm]. Formate transport via diffusion (extracellular to periplasm), encoded by OCU77_RS07405 or WP_048897225.1 or OCU77_RS07645 or OCU77_RS22975 or OCU77_RS14135 or OCU77_RS04935 or OCU77_RS04215 or OCU77_RS11660 or OCU77_RS11800 or WP_084711680.1.
- D-Fructose [extracellular space] <=> D-Fructose [periplasm]. D-fructose transport via diffusion (extracellular to periplasm), encoded by OCU77_RS07405 or WP_048897225.1 or OCU77_RS07645 or OCU77_RS22975 or OCU77_RS14135 or OCU77_RS04935 or OCU77_RS04215 or OCU77_RS11660.
- D-Fructuronate [extracellular space] <=> D-Fructuronate [periplasm]. D-fructuronate transport via diffusion (extracellular), encoded by OCU77_RS07405 or WP_048897225.1 or OCU77_RS07645 or OCU77_RS22975 or OCU77_RS14135 or OCU77_RS04935 or OCU77_RS04215 or OCU77_RS11660.
- Fumarate [extracellular space] <=> Fumarate [periplasm]. Fumarate transport via diffusion (extracellular to periplasm), encoded by OCU77_RS07405 or WP_048897225.1 or OCU77_RS07645 or OCU77_RS22975 or OCU77_RS14135 or OCU77_RS04935 or OCU77_RS04215 or OCU77_RS11660.
- Fusidic acid [extracellular space] <=> Fusidic acid [periplasm]. Fusidic acid transport via diffusion (extracellular to periplasm), encoded by OCU77_RS07405 or OCU77_RS07645 or OCU77_RS22975 or OCU77_RS14135 or OCU77_RS04935 or OCU77_RS11660.
- D-Glucose 1-phosphate [extracellular space] <=> D-Glucose 1-phosphate [periplasm]. D-glucose 1-phosphate transport via diffusion, encoded by OCU77_RS07405 or WP_048897225.1 or OCU77_RS07645 or OCU77_RS22975 or OCU77_RS14135 or OCU77_RS04935 or OCU77_RS04215 or OCU77_RS11660.
- Sn-Glycero-3-phosphocholine [extracellular space] <=> Sn-Glycero-3-phosphocholine [periplasm]. Glycero-3-phosphocholine transport via diffusion (extracellular to periplasm), encoded by OCU77_RS07405 or WP_048897225.1 or OCU77_RS07645 or OCU77_RS22975 or OCU77_RS14135 or OCU77_RS04935 or OCU77_RS04215 or OCU77_RS11660.
- Sn-Glycero-3-phosphoethanolamine [extracellular space] <=> Sn-Glycero-3-phosphoethanolamine [periplasm]. Glycero-3-phosphoethanolamine transport via diffusion (extracellular to periplasm), encoded by OCU77_RS07405 or WP_048897225.1 or OCU77_RS07645 or OCU77_RS22975 or OCU77_RS14135 or OCU77_RS04935 or OCU77_RS04215 or OCU77_RS11660.
- Glycerophosphoglycerol [extracellular space] <=> Glycerophosphoglycerol [periplasm]. Glycerophoglycerol transport via diffusion (extracellular to periplasm), encoded by OCU77_RS07405 or WP_048897225.1 or OCU77_RS07645 or OCU77_RS22975 or OCU77_RS14135 or OCU77_RS04935 or OCU77_RS04215 or OCU77_RS11660.
- Sn-Glycero-3-phospho-1-inositol [extracellular space] <=> Sn-Glycero-3-phospho-1-inositol [periplasm]. Glycero-3-phospho-1-inositol transport via diffusion (extracellular to periplasm), encoded by OCU77_RS07405 or WP_048897225.1 or OCU77_RS07645 or OCU77_RS22975 or OCU77_RS14135 or OCU77_RS04935 or OCU77_RS04215 or OCU77_RS11660.
- Glycerophosphoserine [extracellular space] <=> Glycerophosphoserine [periplasm]. Glycerophosphserine transport via diffusion (extracellular to periplasm), encoded by OCU77_RS07405 or WP_048897225.1 or OCU77_RS07645 or OCU77_RS22975 or OCU77_RS14135 or OCU77_RS04935 or OCU77_RS04215 or OCU77_RS11660.
- Alpha-D-Galactose 1-phosphate [extracellular space] <=> Alpha-D-Galactose 1-phosphate [periplasm]. D-galactose 1-phosphate transport via diffusion (extracellular to periplasm), encoded by OCU77_RS07405 or WP_048897225.1 or OCU77_RS07645 or OCU77_RS22975 or OCU77_RS14135 or OCU77_RS04935 or OCU77_RS04215 or OCU77_RS11660.
- Beta D-Galactose [extracellular space] <=> Beta D-Galactose [periplasm]. Beta D-galactose transport via diffusion (extracellular to periplasm), encoded by OCU77_RS07405 or WP_048897225.1 or OCU77_RS07645 or OCU77_RS22975 or OCU77_RS14135 or OCU77_RS04935 or OCU77_RS04215 or OCU77_RS11660.
- D-Galactose [extracellular space] <=> D-Galactose [periplasm]. D-galactose transport via diffusion (extracellular to periplasm), encoded by OCU77_RS07405 or WP_048897225.1 or OCU77_RS07645 or OCU77_RS22975 or OCU77_RS14135 or OCU77_RS04935 or OCU77_RS04215 or OCU77_RS11660.
- Galactitol [extracellular space] <=> Galactitol [periplasm]. Galactitol transport via diffusion (extracellular to periplasm), encoded by OCU77_RS07405 or WP_048897225.1 or OCU77_RS07645 or OCU77_RS22975 or OCU77_RS14135 or OCU77_RS04935 or OCU77_RS04215 or OCU77_RS11660.
- D-Gluconate [extracellular space] <=> D-Gluconate [periplasm]. D-gluconate transport via diffusion (extracellular to periplasm), encoded by OCU77_RS07405 or WP_048897225.1 or OCU77_RS07645 or OCU77_RS22975 or OCU77_RS14135 or OCU77_RS04935 or OCU77_RS04215 or OCU77_RS11660.
- D-Glucose [extracellular space] <=> D-Glucose [periplasm]. Glucose transport via diffusion (extracellular to periplasm), encoded by OCU77_RS07405 or WP_048897225.1 or OCU77_RS07645 or OCU77_RS22975 or OCU77_RS14135 or OCU77_RS04935 or OCU77_RS04215 or OCU77_RS11660 or OCU77_RS21855.
- D-Glucuronate 1-phosphate [extracellular space] <=> D-Glucuronate 1-phosphate [periplasm]. D-glucuronate 1-phosphate transport via diffusion (extracellular to periplasm), encoded by OCU77_RS07405 or WP_048897225.1 or OCU77_RS07645 or OCU77_RS22975 or OCU77_RS14135 or OCU77_RS04935 or OCU77_RS04215 or OCU77_RS11660.
- D-Glucuronate [extracellular space] <=> D-Glucuronate [periplasm]. D-glucuronat transport via diffusion (extracellular to periplasm), encoded by OCU77_RS07405 or WP_048897225.1 or OCU77_RS07645 or OCU77_RS22975 or OCU77_RS14135 or OCU77_RS04935 or OCU77_RS04215 or OCU77_RS11660 or OCU77_RS11800 or WP_084711680.1.
- L-Glutamine [extracellular space] <=> L-Glutamine [periplasm]. L-glutamine transport via diffusion (extracellular to periplasm), encoded by OCU77_RS07405 or WP_048897225.1 or OCU77_RS07645 or OCU77_RS22975 or OCU77_RS14135 or OCU77_RS04935 or OCU77_RS04215 or OCU77_RS11660.
- L-Glutamate [extracellular space] <=> L-Glutamate [periplasm]. L-glutamate transport via diffusion (extracellular to periplasm), encoded by OCU77_RS07405 or WP_048897225.1 or OCU77_RS07645 or OCU77_RS22975 or OCU77_RS14135 or OCU77_RS04935 or OCU77_RS04215 or OCU77_RS11660.
- Glycine betaine [extracellular space] <=> Glycine betaine [periplasm]. Glycine betaine transport via diffusion (extracellular to periplasm), encoded by OCU77_RS07405 or WP_048897225.1 or OCU77_RS07645 or OCU77_RS22975 or OCU77_RS14135 or OCU77_RS04935 or OCU77_RS04215 or OCU77_RS11660.
- Glycerol 2-phosphate [extracellular space] <=> Glycerol 2-phosphate [periplasm]. Glycerol-2-phosphate transport via diffusion (extracellular to periplasm), encoded by OCU77_RS07405 or WP_048897225.1 or OCU77_RS07645 or OCU77_RS22975 or OCU77_RS14135 or OCU77_RS04935 or OCU77_RS04215 or OCU77_RS11660.
- Glycerol 3-phosphate [extracellular space] <=> Glycerol 3-phosphate [periplasm]. Glycerol-3-phosphate transport via diffusion (extracellular to periplasm), encoded by OCU77_RS07405 or WP_048897225.1 or OCU77_RS07645 or OCU77_RS22975 or OCU77_RS14135 or OCU77_RS04935 or OCU77_RS04215 or OCU77_RS11660.
- Glycolate [extracellular space] <=> Glycolate [periplasm]. Glycolate transport via diffusion (extracellular to periplasm), encoded by OCU77_RS07405 or WP_048897225.1 or OCU77_RS07645 or OCU77_RS22975 or OCU77_RS14135 or OCU77_RS04935 or OCU77_RS04215 or OCU77_RS11660.
- Glycerol [extracellular space] <=> Glycerol [periplasm]. Glycerol transport via diffusion (extracellular to periplasm), encoded by OCU77_RS07405 or WP_048897225.1 or OCU77_RS07645 or OCU77_RS22975 or OCU77_RS14135 or OCU77_RS04935 or OCU77_RS04215 or OCU77_RS11660 or OCU77_RS11800 or WP_084711680.1.
- Glycine [extracellular space] <=> Glycine [periplasm]. Glycine transport via diffusion (extracellular to periplasm), encoded by OCU77_RS07405 or WP_048897225.1 or OCU77_RS07645 or OCU77_RS22975 or OCU77_RS14135 or OCU77_RS04935 or OCU77_RS04215 or OCU77_RS11660.
- GMP [extracellular space] <=> GMP [periplasm]. GMP transport via diffusion (extracellular to periplasm), encoded by OCU77_RS07405 or WP_048897225.1 or OCU77_RS07645 or OCU77_RS22975 or OCU77_RS14135 or OCU77_RS04935 or OCU77_RS04215 or OCU77_RS11660.
- Guanosine [extracellular space] <=> Guanosine [periplasm]. Guanosine transport via diffusion (extracellular to periplasm), encoded by OCU77_RS07405 or WP_048897225.1 or OCU77_RS07645 or OCU77_RS22975 or OCU77_RS14135 or OCU77_RS04935 or OCU77_RS04215 or OCU77_RS11660.